Pathway: ErbB signaling pathway - Myotis myotis (greater mouse-eared bat)
KEGG pathway mmyo04012
Organism: Myotis myotis (greater mouse-eared bat) (Eukaryotes > Animals > Mammals > Chiroptera)
Derived from the reference map by orthology, which does not show that the pathway is active here.
Class: Environmental Information Processing > Signal transduction

Interactions and regulation (reference wiring, genes placed by orthology)
  EGF activates EGFR.
  EGFR activates PLCG1/PLCG2, STAT5A/118671504 [STAT5B], CRK/CRKL and SHC1 group (SHC1, SHC2, SHC3, SHC4, 118669819 [SHC1]) by phosphorylation.
  EGFR activates SRC and GRB2.
  PLCG1/PLCG2 is linked to CAMK2D group (CAMK2D, CAMK2A, CAMK2B, CAMK2G) via D-myo-Inositol 1,4,5-trisphosphate.
  PLCG1/PLCG2 is linked to PRKCA/PRKCB/PRKCG via Diacylglycerol.
  SRC activates PTK2 by phosphorylation.
  CRK/CRKL activates ABL1/ABL2.
  SHC1 group activates GRB2.
  GRB2 activates SOS2/SOS1.
  SOS2/SOS1 activates HRAS/KRAS/NRAS.
  HRAS/KRAS/NRAS activates BRAF/RAF1/ARAF.
  BRAF/RAF1/ARAF activates MAP2K1/MAP2K2 by phosphorylation.
  MAP2K1/MAP2K2 activates MAPK3/MAPK1 by phosphorylation.
  MAPK3/MAPK1 activates MYC and ELK1 by phosphorylation.
  GRB2 activates GAB1.
  GAB1 activates PIK3CB group (PIK3CB, PIK3CA, PIK3CD, PIK3R1, PIK3R2, 118675217 [PIK3R1_2_3]).
  PIK3CB group is linked to AKT1/AKT2/AKT3 via Phosphatidylinositol-3,4,5-trisphosphate.
  AKT1/AKT2/AKT3 activates MTOR by phosphorylation.
  AKT1/AKT2/AKT3 inhibits BAD, GSK3B, CDKN1B and CDKN1A by phosphorylation.
  MTOR activates RPS6KB2 group (RPS6KB2, RPS6KB1, 118649569 [RPS6KB], 118649570 [RPS6KB]) by phosphorylation.
  MTOR inhibits EIF4EBP1 by phosphorylation.
  EGFR activates PLCG1/PLCG2, CBL/CBLB, STAT5A/118671504 [STAT5B] and CRK/CRKL by phosphorylation.
  EGFR activates SRC and GRB2.
  EGFR acts indirectly on NCK1/NCK2.
  NCK1/NCK2 activates PAK1 group (PAK1, PAK2, PAK3, PAK4, PAK5, PAK6).
  PAK1 group acts indirectly on MAP2K4/MAP2K7.
  MAP2K4/MAP2K7 activates MAPK9 group (MAPK9, MAPK10, MAPK8, 118652068 [JNK]) by phosphorylation.
  MAPK9 group activates JUN and ELK1 by phosphorylation.
  TGFA activates EGFR.
  AREG activates EGFR.
  BTC activates EGFR and ERBB4.
  ERBB4 activates SHC1 group by phosphorylation.
  ERBB4 activates GRB2 and PIK3CB group.
  ERBB4 activates STAT5A/118671504 [STAT5B] by phosphorylation.
  HBEGF/118654551 [HBEGF] activates EGFR and ERBB4.
  EREG activates EGFR and ERBB4.
  ERBB2 activates SHC1 group by phosphorylation.
  ERBB2 activates GRB2.
  NRG1 activates ERBB3 and ERBB4.
  ERBB3 activates PIK3CB group.
  NRG2 activates ERBB3 and ERBB4.
  The complex of ERBB3 + ERBB2 activates SHC1 group by phosphorylation.
  The complex of ERBB3 + ERBB2 activates GRB2.
  NRG3 activates ERBB4.
  The complex of ERBB4 + ERBB2 activates SHC1 group by phosphorylation.
  The complex of ERBB4 + ERBB2 activates GRB2 and PIK3CB group.

Genes
  PIK3CB (118668125): phosphatidylinositol 4,5-bisphosphate 3-kinase catalytic subunit beta isoform isoform X1 [K00922; EC 2.7.1.153]
  PIK3CA (118675045): phosphatidylinositol 4,5-bisphosphate 3-kinase catalytic subunit alpha isoform isoform X1 [K00922; EC 2.7.1.153]
  PIK3CD (118677590): phosphatidylinositol 4,5-bisphosphate 3-kinase catalytic subunit delta isoform isoform X1 [K00922; EC 2.7.1.153]
  PLCG1 (118662889): 1-phosphatidylinositol 4,5-bisphosphate phosphodiesterase gamma-1 isoform X1 [K01116; EC 3.1.4.11]
  BAD (118665363): bcl2-associated agonist of cell death [K02158]
  PIK3R1 (118656203): phosphatidylinositol 3-kinase regulatory subunit alpha isoform X1 [K02649]
  PIK3R2 (118657573): phosphatidylinositol 3-kinase regulatory subunit beta isoform X1 [K02649]
  118675217: phosphatidylinositol 3-kinase regulatory subunit gamma isoform X1 [K02649]
  PRKCA (118671569): protein kinase C alpha type isoform X1 [K02677; EC 2.7.11.13]
  HRAS (118648965): GTPase HRas isoform X1 [K02833]
  GSK3B (118675932): glycogen synthase kinase-3 beta isoform X1 [K03083; EC 2.7.11.26]
  SOS2 (118654741): son of sevenless homolog 2 isoform X1 [K03099]
  SOS1 (118669078): son of sevenless homolog 1 isoform X1 [K03099]
  EGF (118672981): pro-epidermal growth factor [K04357]
  EGFR (118665909): epidermal growth factor receptor isoform X1 [K04361; EC 2.7.10.1]
  GRB2 (118671153): growth factor receptor-bound protein 2 isoform X1 [K04364]
  BRAF (118666337): serine/threonine-protein kinase B-raf isoform X1 [K04365; EC 2.7.11.1]
  RAF1 (118668076): RAF proto-oncogene serine/threonine-protein kinase isoform X1 [K04366; EC 2.7.11.1]
  MAP2K1 (118654213): dual specificity mitogen-activated protein kinase kinase 1 isoform X1 [K04368; EC 2.7.12.2]
  MAP2K2 (118657986): dual specificity mitogen-activated protein kinase kinase 2 isoform X1 [K04369; EC 2.7.12.2]
  MAPK3 (118656605): mitogen-activated protein kinase 3 [K04371; EC 2.7.11.24]
  MAPK1 (118678650): mitogen-activated protein kinase 1 isoform X1 [K04371; EC 2.7.11.24]
  ELK1 (118653890): ETS domain-containing protein Elk-1 isoform X1 [K04375]
  MYC (118670599): myc proto-oncogene protein [K04377]
  PAK1 (118664605): serine/threonine-protein kinase PAK 1 [K04409; EC 2.7.11.1]
  PAK2 (118675173): serine/threonine-protein kinase PAK 2 [K04410; EC 2.7.11.1]
  MAP2K4 (118672164): dual specificity mitogen-activated protein kinase kinase 4 isoform X1 [K04430; EC 2.7.12.2]
  MAP2K7 (118659182): dual specificity mitogen-activated protein kinase kinase 7 isoform X1 [K04431; EC 2.7.12.2]
  CRK (118671896): adapter molecule crk isoform X1 [K04438]
  CRKL (118678200): crk-like protein isoform X1 [K04438]
  118652068: mitogen-activated protein kinase 9-like [K04440; EC 2.7.11.24]
  MAPK9 (118657754): mitogen-activated protein kinase 9 isoform X1 [K04440; EC 2.7.11.24]
  MAPK10 (118670993): mitogen-activated protein kinase 10 isoform X1 [K04440; EC 2.7.11.24]
  MAPK8 (118679322): mitogen-activated protein kinase 8 isoform X1 [K04440; EC 2.7.11.24]
  JUN (118676104): transcription factor AP-1 [K04448]
  AKT1 (118655031): RAC-alpha serine/threonine-protein kinase isoform X1 [K04456; EC 2.7.11.1]
  AKT2 (118674834): RAC-beta serine/threonine-protein kinase [K04456; EC 2.7.11.1]
  AKT3 (118678909): RAC-gamma serine/threonine-protein kinase isoform X1 [K04456; EC 2.7.11.1]
  CAMK2D (118652970): calcium/calmodulin-dependent protein kinase type II subunit delta isoform X1 [K04515; EC 2.7.11.17]
  CAMK2A (118658714): calcium/calmodulin-dependent protein kinase type II subunit alpha isoform X1 [K04515; EC 2.7.11.17]
  CAMK2B (118665863): calcium/calmodulin-dependent protein kinase type II subunit beta isoform X1 [K04515; EC 2.7.11.17]
  CAMK2G (118670159): calcium/calmodulin-dependent protein kinase type II subunit gamma isoform X1 [K04515; EC 2.7.11.17]
  118649569: LOW QUALITY PROTEIN: ribosomal protein S6 kinase beta-2-like [K04688; EC 2.7.11.1]
  118649570: ribosomal protein S6 kinase beta-2-like [K04688; EC 2.7.11.1]
  RPS6KB2 (118665219): ribosomal protein S6 kinase beta-2 [K04688; EC 2.7.11.1]
  RPS6KB1 (118671643): ribosomal protein S6 kinase beta-1 isoform X1 [K04688; EC 2.7.11.1]
  CBL (118664184): E3 ubiquitin-protein ligase CBL isoform X1 [K04707; EC 2.3.2.27]
  ERBB2 (118671218): receptor tyrosine-protein kinase erbB-2 isoform X1 [K05083; EC 2.7.10.1]
  ERBB3 (118650120): receptor tyrosine-protein kinase erbB-3 isoform X1 [K05084; EC 2.7.10.1]
  ERBB4 (118661478): receptor tyrosine-protein kinase erbB-4 [K05085; EC 2.7.10.1]
  NRG1 (118652122): pro-neuregulin-1, membrane-bound isoform isoform X1 [K05455]
  NRG2 (118658935): pro-neuregulin-2, membrane-bound isoform isoform X1 [K05456]
  NRG3 (118670346): pro-neuregulin-3, membrane-bound isoform [K05457]
  SRC (118662917): proto-oncogene tyrosine-protein kinase Src isoform X1 [K05704; EC 2.7.10.2]
  PTK2 (118670566): focal adhesion kinase 1 isoform X1 [K05725; EC 2.7.10.2]
  PAK3 (118654601): serine/threonine-protein kinase PAK 3 [K05733; EC 2.7.11.1]
  PAK4 (118674197): serine/threonine-protein kinase PAK 4 isoform X1 [K05734; EC 2.7.11.1]
  PAK6 (118649756): serine/threonine-protein kinase PAK 6 [K05735; EC 2.7.11.1]
  PAK5 (118663735): serine/threonine-protein kinase PAK 5 [K05736; EC 2.7.11.1]
  PLCG2 (118674206): 1-phosphatidylinositol 4,5-bisphosphate phosphodiesterase gamma-2 isoform X1 [K05859; EC 3.1.4.11]
  118669819: SHC-transforming protein 1 [K06279]
  SHC1 (118672782): SHC-transforming protein 1 isoform X1 [K06279]
  ABL1 (118666952): tyrosine-protein kinase ABL1 isoform X1 [K06619; EC 2.7.10.2]
  CDKN1B (118650327): cyclin-dependent kinase inhibitor 1B [K06624]
  CDKN1A (118659964): cyclin-dependent kinase inhibitor 1 [K06625]
  MTOR (118675322): serine/threonine-protein kinase mTOR isoform X1 [K07203; EC 2.7.11.1]
  EIF4EBP1 (118651220): eukaryotic translation initiation factor 4E-binding protein 1 [K07205]
  NCK1 (118668139): NCK adaptor protein 1 [K07365]
  KRAS (118649554): GTPase KRas isoform X1 [K07827]
  NRAS (118672986): GTPase NRas [K07828]
  118654551: proheparin-binding EGF-like growth factor [K08523]
  HBEGF (118658125): proheparin-binding EGF-like growth factor isoform X1 [K08523]
  TGFA (118668883): protransforming growth factor alpha isoform X1 [K08774]
  ARAF (118653778): serine/threonine-protein kinase A-Raf [K08845; EC 2.7.11.1]
  ABL2 (118673516): tyrosine-protein kinase ABL2 isoform X1 [K08887; EC 2.7.10.2]
  GAB1 (118659207): GRB2-associated-binding protein 1 isoform X1 [K09593]
  AREG (118669870): amphiregulin [K09782]
  BTC (118669880): betacellulin [K09783]
  EREG (118669844): proepiregulin [K09784]
  STAT5A (118671506): signal transducer and activator of transcription 5A isoform X1 [K11223]
  118671504: signal transducer and activator of transcription 5B isoform X1 [K11224]
  SHC2 (118659254): SHC-transforming protein 2 [K17447]
  SHC3 (118652528): SHC-transforming protein 3 isoform X1 [K17448]
  SHC4 (118651538): SHC-transforming protein 4 [K17449]
  PRKCB (118655815): protein kinase C beta type isoform X1 [K19662; EC 2.7.11.13]
  PRKCG (118660957): protein kinase C gamma type [K19663; EC 2.7.11.13]
  NCK2 (118679061): NCK adaptor protein 2 [K19862]
  CBLB (118676386): E3 ubiquitin-protein ligase CBL-B isoform X1 [K22517; EC 2.3.2.27]
